MapMan bin: Vesicle trafficking > post-Golgi trafficking > vacuolar protein sorting > storage vacuole sorting receptor (RMR)
Species: Solanum tuberosum
Database: MapMan bin assignment (PLAZA 5.0)
Identifier: 22.3.3.2
Parent bin: Vesicle trafficking > post-Golgi trafficking > vacuolar protein sorting

Genes assigned to this bin (1):
- LOC102593593 (receptor homology region, transmembrane domain- and RING domain-containing protein 2-like)
